Dopamine biosynthesis in Capra hircus

Class: Catecholamine biosynthesis. Proteins placed by automatic annotation (unreviewed entries).

Sub-pathway: dopamine from L-tyrosine
Step 1 of 2: tyrosine 3-monooxygenase (EC 1.14.16.2). Genes: TH (A0A452G677)
  (6R)-L-erythro-5,6,7,8-tetrahydrobiopterin + L-tyrosine + O2 = (4aS,6R)-4a-hydroxy-L-erythro-5,6,7,8-tetrahydrobiopterin + L-dopa [RHEA:18201]

Not placed at a step:
Other members. Genes: TH (A0A452G6I4)
